A KEGG organism pathway
Organism: Phyllostomus hastatus (greater spear-nosed bat) (Eukaryotes > Animals > Mammals > Chiroptera)
Projected from a reference pathway through KEGG orthologs, so not all of it need apply to this organism.

## Genes
IDE (123828774): insulysin [K01408; EC 3.4.24.56]
TNFRSF14 (123832293): tumor necrosis factor receptor superfamily member 14 [K05152]
NECTIN1 (123818375): nectin-1 isoform X1 [K06081]
ITGA5 (123812834): integrin alpha-5 [K06484]
ITGB3 (123817163): integrin beta-3 [K06493]
NECTIN2 (123822956): nectin-2 isoform X1 [K06531]
IGF2R (123821329): insulin-like growth factor 2 receptor [K06564]
123806311: paired immunoglobulin-like type 2 receptor [K15411]
PILRA (123806493): paired immunoglobulin-like type 2 receptor [K15411]

This pathway is Virion - Herpesvirus - Phyllostomus hastatus (greater spear-nosed bat).
KEGG pathway phas03266
Class: Genetic Information Processing > Information processing in viruses
